Ferroptosis
Danio rerio pathway, WikiPathways WP4313
This pathway was inferred from Homo sapiens pathway WP4313.gpml (WP4313_r142389) with a 85.0% conversion rate.
Classified as: mitochondrial disease pathway; neurodegenerative disease; cell death pathway; ferroptosis pathway; unsaturated fatty acid biosynthetic pathway; epilepsy

Ferroptosis is a type of programmed cell death which is distinct from apoptosis and necrosis, since cell death occurs due to failure of the glutathione-dependent antioxidant defenses in regulating iron. Reactive oxygen species (ROS) are produced from accumulated iron and lipid peroxidation (regulated by GrX4 and 15-LO). 
Ferroptosis is important in several physiological and pathological processes, including cancer cell death, mitochondrial dysfunction induced epilepsy and neurodegenerative disease. Ferroptosis can be induced to treat multiple forms of cancer by inhibiting tumor growth, although the exact mechanism is unknown. Ferroptosis has also been linked to neurodegenerative disease, possibly through increased inflammation caused by release of lipid metabolites.
Description adapted from KEGG and Wikipedia.

How the pathway is wired (the order is not curated; it follows the arrows of the diagram):
1. (Sorafenib, Erastin, glutamate, Sulfasalazine) inhibits zgc:158423:slc7a11 complex
2. glutamate -- glutamate (catalysed by zgc:158423:slc7a11 complex)
3. Glutamine -- Glutamine
4. Glutamine leads to glutamate
5. glutamate leads to GSH
6. GSH is converted to GSSG (catalysed by gpx4b; PMID 30042655)
7. Fe³⁺ leads to Fe²⁺ (catalysed by PRNP)
8. Fe²⁺ -- Fe²⁺ (catalysed by (slc39a8, slc39a14))
9. Fe²⁺ -- Fe²⁺
10. Fe²⁺ leads to Fe³⁺ (catalysed by (PCBP1, pcbp2))
11. Fe²⁺ -- Fe²⁺ [mitochondria]
12. Fe²⁺ leads to Fenton reaction (dashed line)
13. Fe²⁺ -- Fe²⁺ (catalysed by slc40a1)
14. Fe²⁺ leads to Fe³⁺ (catalysed by cp)
15. Fe³⁺ binds zgc:172271 (sxph):tfr1a complex
16. zgc:172271 (sxph):tfr1a complex leads to Fe³⁺:zgc:172271 (sxph):tfr1a complex (dashed line)
17. cystine -- cystine (catalysed by zgc:158423:slc7a11 complex)
18. cystine is converted to cysteine (Cys) (catalysed by TXNRD1; PMID 30042655)
19. cysteine (Cys) is converted to gamma-L-Glutamyl -L-cysteine (catalysed by (gclc, gclm); PMID 30042655)
20. gamma-L-Glutamyl -L-cysteine leads to GSH (catalysed by gss; PMID 30042655)
21. Endosome leads to Endosome (dashed line)
22. heme leads to Fe²⁺ (catalysed by hmox1a)
23. pcbp2 binds Fe²⁺
24. Methionine leads to cysteine (Cys)
25. cisd1 is converted to Fe²⁺
26. cthl catalyses Transsulfuration Pathway
27. cbsb catalyses Transsulfuration Pathway
28. phkg2 inhibits Fe²⁺
29. hspb1 leads to Fe²⁺
30. bach1a inhibits (gclc, gclm)
31. bach1a inhibits hmox1a
32. bach1a inhibits fth1b
33. ireb2 inhibits Fe²⁺
34. Fe³⁺ [endosome] is converted to Fe²⁺ [endosome] (catalysed by steap3)
35. Fe²⁺ [endosome] -- Fe²⁺ (catalysed by slc11a2 [endosome])
36. Fe²⁺ [endosome] -- Fe²⁺ (catalysed by (slc39a8, slc39a14))
37. (fth1b, Fe³⁺, FTL) leads to (ncoa4, fth1b, Fe³⁺, FTL) (catalysed by (map1lc3b, map1lc3cl, atg5, map1lc3a, atg7))
38. (ncoa4, fth1b, Fe³⁺, FTL) leads to Ferritin degradation Released iron (dashed line)
39. Ferritin degradation Released iron leads to Fenton reaction (dashed line)
40. EPI-743 inhibits 15-LO (this step inhibits Ferroptosis; PMID 30921410)
41. 15-LO leads to [Eicosanoid Metabolism via Lipo Oxygenases (LOX)]
42. Acetyl-CoA leads to HMG-CoA
43. HMG-CoA leads to (R)-Mevalonate (catalysed by hmgcrb)
44. (R)-Mevalonate leads to IPP (dashed line)
45. (R)-Mevalonate leads to CoQ10 (dashed line)
46. (R)-Mevalonate leads to squalene (catalysed by fdft1; dashed line)
47. IPP leads to gpx4b (also taking part, side not shown in the drawing: Se; dashed line)
48. CoQ10 inhibits ROS (hydrogen peroxide, hydroxyl radical)
49. ROS (hydrogen peroxide, hydroxyl radical) leads to Ferroptosis (dashed line)
50. squalene inhibits ROS (hydrogen peroxide, hydroxyl radical)
51. PUFA is converted to PUFA-OOH (catalysed by 15-LO; PMID 30110365)
52. PUFA-OOH -- PE-AA-O-OH/ PE-AdA-O-OH
53. PUFA-OOH is converted to PUFA-OH (catalysed by gpx4b; PMID 30110365)
54. PE-AA-O-OH/ PE-AdA-O-OH is converted to PE-AA-OH/ PE-AdA-OH (catalysed by gpx4b; PMID 30042655)
55. PE-AA-O-OH/ PE-AdA-O-OH leads to Fenton reaction (dashed line)
56. PE-AA-O-OH/ PE-AdA-O-OH leads to ROS (hydrogen peroxide, hydroxyl radical)
57. PUFA-OH -- PE-AA-OH/ PE-AdA-OH
58. RSL3 inhibits gpx4b (PMID 30042655)
59. Erastin leads to Fe²⁺ (dashed line)
60. Erastin leads to (vdac2, zgc:56235) (dashed line)
61. Erastin leads to cybb [mitochondria] (dashed line)
62. (vdac2, zgc:56235) leads to ROS (hydrogen peroxide, hydroxyl radical) (dashed line)
63. cybb [mitochondria] leads to ROS (hydrogen peroxide, hydroxyl radical) (dashed line)
64. FIN56 inhibits gpx4b
65. FIN56 stimulates fdft1
66. aifm2 [mitochondria] stimulates coq2
67. coq2 stimulates CoQ10
68. Vitamin E inhibits ALOX15
69. tp53 -> (sat1a.1, SAT2) (transcription/translation)
70. (sat1a.1, SAT2) leads to ALOX15 (dashed line)
71. (NOX1, cybb, zgc:136971 (apeh2), NOX4) stimulates ROS (hydrogen peroxide, hydroxyl radical)
72. gch1 stimulates BH4
73. BH4 inhibits Ferroptosis
74. aifm2 stimulates (chmp5a, chmp6a)
75. (chmp5a, chmp6a) stimulates ESCRT-III
76. ESCRT-III inhibits Ferroptosis
77. Arachidonate leads to Arachidonyl-CoA (catalysed by (LO018363.1, acsl3b, acsl4b, ACSL6, acsl5))
78. Arachidonyl-CoA leads to PE-AA/ PE-AdA (also taking part, side not shown in the drawing: LysoPE; catalysed by lpcat3)
79. PE-AA/ PE-AdA leads to PE-AA-O-OH/ PE-AdA-O-OH (catalysed by ALOX15, pora)
80. CoA leads to Arachidonyl-CoA (catalysed by (LO018363.1, acsl3b, acsl4b, ACSL6, acsl5))
81. akr1a1a inhibits Ferroptosis

Also drawn, without a connecting line: slc1a5:SLC38A1 complex

Members (55): chmp5a, coq2, fdft1, akr1a1a, LO018363.1, phkg2, steap3, aifm2, pora, vdac2, chmp6a, sxph, nox1, map1lc3b, gclc, cybb, zgc:158423, zgc:172145, ireb2, cisd1, map1lc3cl, gch1, slc39a8, hspb1, hmgcrb, atg5, hmox1a, pcbp2, cthl, apeh2, cbsb, bach1a, fth1b, tfr1a, nox4, gpx4b, slc39a14, slc40a1, slc7a11, gclm, gss, sat1a.1, tp53, lpcat3, acsl3b, acsl4b, acsl6, acsl5, cp, ncoa4, map1lc3a, atg7, slc11a2, zgc:56235, slc1a5

Compounds: PE-AA/ PE-AdA (CHEBI:79110), Sorafenib (CHEBI:50924), GSH (CHEBI:16856), Arachidonate (CHEBI:15843), CoA (CHEBI:15346), Vitamin E (CHEBI:18145), heme (CHEBI:30413), FIN56 (CHEBI:176419), Methionine (CHEBI:16643), RSL3 (PubChem-compound 1750826), Erastin (PubChem-compound 11214940), PE-AA-OH/ PE-AdA-OH (PubChem-compound 52929784), Fe³⁺ (CHEBI:29034), Arachidonyl-CoA (CHEBI:15514), hydrogen peroxide (CHEBI:16240), HMG-CoA (CHEBI:15467), BH4 (CHEBI:15372), Se (CHEBI:27568), squalene (CHEBI:15440), LysoPE (CHEBI:75036), Fe²⁺ (CHEBI:29033), CoQ10 (CHEBI:46245), hydroxyl radical (CHEBI:29191), (R)-Mevalonate (CHEBI:17710), Acetyl-CoA (CHEBI:15351), glutamate (CHEBI:14321), Glutamine (CHEBI:18050), EPI-743 (Wikidata Q27265220), PUFA (LIPID MAPS LMFA0103), IPP (CHEBI:128769), gamma-L-Glutamyl -L-cysteine (CHEBI:17515), Sulfasalazine (CHEBI:9334), cystine (CHEBI:35492), cysteine (Cys) (CHEBI:17561), GSSG (CHEBI:17858), PE-AA-O-OH/ PE-AdA-O-OH (PubChem-compound 124222235), PUFA-OOH (LIPID MAPS LMFA0306), PUFA-OH (LIPID MAPS LMFA0105)

Linked pathways: Terpenoid backbone biosynthesis; Eicosanoid Metabolism via Lipo Oxygenases (LOX)
Diagram labels: (Non-TF bound iron); System Xc-; Iron storage; Mitochondria; Autolysome
Notes on components:
- 15-LO: aka 15-lipoxygenase (EC 1.13.11.33); ALOX15
- EPI-743: aka vatiquinone (α-tocotrienol quinone)
- PUFA: aka Poly Unsaturated Fatty Acid
- PUFA-OOH: aka Poly Unsaturated Fatty Acid
- PUFA-OH: aka Poly Unsaturated Fatty Acid
Literature for components:
- coq2: PMID 33043019
- GSH: PMID 30042655
- fdft1: PMID 33268902
- Vitamin E: PMID 30042655
- FIN56: PMID 33268902
- phkg2: PMID 30925886
- aifm2: PMID 33043019
- RSL3: PMID 30042655
- pora: PMID 33043019
- PE-AA-OH/ PE-AdA-OH: PMID 30042655
- ESCRT-III: PMID 33043019
- TXNRD1: PMID 33495651
- 15-LO: PMID 30110365
- BH4: PMID 33268902
- squalene: PMID 31101865
- ireb2: PMID 32256352
- cisd1: PMID 30925886
- gch1: PMID 33268902
- hspb1: PMID 32256352
- hmgcrb: PMID 33268902
- glutamate: PMID 32015325
- Glutamine: PMID 32015325
- EPI-743: PMID 30921410
- cthl: PMID 33268902
- PUFA: PMID 30110365
- gamma-L-Glutamyl -L-cysteine: PMID 30042655
- cbsb: PMID 33268902
- bach1a: PMID 31740582
- FIN56: PMID 32760721
- gpx4b: PMID 30042655
- cysteine (Cys): PMID 30042655
- cystine: PMID 30042655
- GSSG: PMID 30042655
- PE-AA-O-OH/ PE-AdA-O-OH: PMID 30042655
- PUFA-OH: PMID 30110365
References:
- Nishizawa H et al. (2020) Ferroptosis is controlled by the coordinated transcriptional regulation of glutathione and labile iron metabolism by the transcription factor BACH1. J Biol Chem. PMID 31740582
- Shen L et al. (2020) Ferroptosis in Acute Central Nervous System Injuries: The Future Direction? Front Cell Dev Biol. PMID 32760721
- Kuang F et al. (2020) Oxidative Damage and Antioxidant Defense in Ferroptosis. Front Cell Dev Biol. PMID 33043019
- Kahn-Kirby AH et al. (2019) Targeting ferroptosis: A novel therapeutic strategy for the treatment of mitochondrial disease-related epilepsy. PLoS One. PMID 30921410
- Hinman A et al. . PMID 30110365
- Tang D et al. (2021) Ferroptosis: molecular mechanisms and health implications. Cell Res. PMID 33268902
- Ferroptosis - Homo sapiens (human) https://www.kegg.jp/dbget-bin/www_bget?pathway+hsa04216. KEGG Pathway hsa04216
- Jiang X et al. (2021) Ferroptosis: mechanisms, biology and role in disease. Nat Rev Mol Cell Biol. PMID 33495651
- Mou Y et al. (2019) Ferroptosis, a new form of cell death: opportunities and challenges in cancer. J Hematol Oncol. PMID 30925886
- Abdalkader M et al. (2018) Targeting Nrf2 to Suppress Ferroptosis and Mitochondrial Dysfunction in Neurodegeneration. Front Neurosci. PMID 30042655
- Friedmann Angeli JP et al. . PMID 31101865
- Li J et al. (2020) Ferroptosis: past, present and future. Cell Death Dis. PMID 32015325
- Han C et al. (2020) Ferroptosis and Its Potential Role in Human Diseases. Front Pharmacol. PMID 32256352